Homologous recombination - Enterobacter quasiroggenkampii
KEGG pathway equ03440
Organism: Enterobacter quasiroggenkampii (Prokaryotes > Bacteria > Enterobacteria > Enterobacter)
Derived from the reference map by orthology, which does not show that the pathway is active here.
Class: Genetic Information Processing > Replication and repair

Homologous recombination (HR) is essential for the accurate repair of DNA double-strand breaks (DSBs), potentially lethal lesions. HR takes place in the late S-G2 phase of the cell cycle and involves the generation of a single-stranded region of DNA, followed by strand invasion, formation of a Holliday junction, DNA synthesis using the intact strand as a template, branch migration and resolution. It is investigated that RecA/Rad51 family proteins play a central role. The breast cancer susceptibility protein Brca2 and the RecQ helicase BLM (Bloom syndrome mutated) are tumor suppressors that maintain genome integrity, at least in part, through HR.

## Genes
* recJ (OM418_18170): single-stranded-DNA-specific exonuclease RecJ [K07462; EC 3.1.-.-]
* ssb1 (OM418_01545): single-stranded DNA-binding protein SSB1 [K03111]
* recF (OM418_00015): DNA replication/repair protein RecF [K03629]
* recO (OM418_16575): DNA repair protein RecO [K03584]
* recR (OM418_05040): recombination mediator RecR [K06187]
* recA (OM418_17195): recombinase RecA [K03553]
* polA (OM418_22015): DNA polymerase I [K02335; EC 2.7.7.7]
* ruvA (OM418_13385): Holliday junction branch migration protein RuvA [K03550]
* ruvB (OM418_13380): Holliday junction branch migration DNA helicase RuvB [K03551; EC 5.6.2.4]
* ruvC (OM418_13390): crossover junction endodeoxyribonuclease RuvC [K01159; EC 3.1.21.10]
* recG (OM418_00400): ATP-dependent DNA helicase RecG [K03655; EC 5.6.2.4]
* recB (OM418_17730): exodeoxyribonuclease V subunit beta [K03582; EC 3.1.11.5]
* recC (OM418_17740): exodeoxyribonuclease V subunit gamma [K03583; EC 3.1.11.5]
* recD (OM418_17725): exodeoxyribonuclease V subunit alpha [K03581; EC 3.1.11.5]
* dnaE (OM418_04020): DNA polymerase III subunit alpha [K02337; EC 2.7.7.7]
* dnaN (OM418_00010): DNA polymerase III subunit beta [K02338; EC 2.7.7.7]
* dnaX (OM418_05030): DNA polymerase III subunit gamma/tau [K02343; EC 2.7.7.7]
* holA (OM418_05870): DNA polymerase III subunit delta [K02340; EC 2.7.7.7]
* holB (OM418_08285): DNA polymerase III subunit delta' [K02341; EC 2.7.7.7]
* dnaQ (OM418_04180): DNA polymerase III subunit epsilon [K02342; EC 2.7.7.7]
* OM418_13300: DNA polymerase III subunit theta [K02345; EC 2.7.7.7]
* holC (OM418_19835): DNA polymerase III subunit chi [K02339; EC 2.7.7.7]
* OM418_03035: DNA polymerase III subunit psi [K02344; EC 2.7.7.7]
* priA (OM418_21710): primosomal protein N' [K04066; EC 5.6.2.4]
* priB (OM418_02155): primosomal replication protein N [K02686]
* priC (OM418_05015): primosomal replication protein N'' [K04067]
* dnaT (OM418_02950): primosomal protein DnaT [K02317]
